Organism: Akanthomyces lecanii RCEF 1005. Proteins placed by automatic annotation (unreviewed entries).

Sub-pathway: lanosterol from farnesyl diphosphate
Step 1 of 3: squalene synthase (EC 2.5.1.21). Genes: LEL_00545 (A0A168JXT5)
  2 (2E,6E)-farnesyl diphosphate + NADH + H(+) = squalene + 2 diphosphate + NAD(+) [RHEA:32299]
  2 (2E,6E)-farnesyl diphosphate + NADPH + H(+) = squalene + 2 diphosphate + NADP(+) [RHEA:32295]
Step 2 of 3: squalene monooxygenase (EC 1.14.14.17). Genes: LEL_06678 (A0A168GW24)
  squalene + reduced [NADPH--hemoprotein reductase] + O2 = (S)-2,3-epoxysqualene + oxidized [NADPH--hemoprotein reductase] + H2O + H(+) [RHEA:25282]

Pathway: lanosterol biosynthesis (terpene metabolism) in Akanthomyces lecanii RCEF 1005.
